Path2Models BMID000000141114: Nicotinate and nicotinamide metabolism
Organism: Cyanothece sp. (strain PCC 7424)
20 reactions and 35 genes.
The model assigns no subsystems; reactions are grouped by the KEGG pathway of their KEGG reaction, so a group may be only a fragment of its pathway. Arrows are two-way because the pipeline did not curate directions.

1. L-aspartate:oxygen oxidoreductase, EC 1.4.3.16
   H(+) + hydrogen peroxide + Iminoaspartate <=> dioxygen + L-aspartate(1-)  (intracellular)
   Genes: PCC7424_0392 or MetaCyc_GJP7_393_MONOMER
   KEGG R00481

2. L-aspartate:NADP+ oxidoreductase (deaminating), EC 1.4.1.21
   H(+) + H(+) + Iminoaspartate + NADPH <=> L-aspartate(1-) + NADP(+)  (intracellular)
   Genes: PCC7424_0392
   KEGG R07407

3. L-aspartate:NAD+ oxidoreductase (deaminating), EC 1.4.1.21
   H(+) + H(+) + NADH(2-) + Iminoaspartate <=> L-aspartate(1-) + NAD(+)  (intracellular)
   Genes: PCC7424_0392
   KEGG R07410

4. Deamido-NAD+:L-glutamine amido-ligase (AMP-forming), EC 6.3.1.5, 6.3.5.1
   H2O + ATP + deamido-NAD(2-) + L-glutamine zwitterion <=> H(+) + diphosphate(3-) + AMP + NAD(+) + L-glutamate  (intracellular)
   Genes: PCC7424_0290 or MetaCyc_GJP7_291_MONOMER
   KEGG R00257

5. ATP:nicotinamide-nucleotide adenylyltransferase, EC 2.7.7.1, 2.7.7.18
   H(+) + ATP + beta-nicotinamide D-ribonucleotide <=> diphosphate(3-) + NAD(+)  (intracellular)
   Genes: PCC7424_0292
   KEGG R00137

6. ATP:NAD+ 2'-phosphotransferase, EC 2.7.1.23
   H(+) + NADP(+) + ADP <=> ATP + NAD(+)  (intracellular)
   Genes: PCC7424_2015 or PCC7424_4112 or PCC7424_1396 or PCC7424_1397 or PCC7424_4265 or PCC7424_4266 or PCC7424_4267 or MetaCyc_GJP7_2037_MONOMER or MetaCyc_GJP7_4160_MONOMER
   KEGG R00104

7. NADPH:NAD+ oxidoreductase, EC 1.6.1.1, 1.6.1.2
   NADPH + NAD(+) <=> NADH(2-) + NADP(+)  (intracellular)
   Genes: PCC7424_1396 or PCC7424_1397 or PCC7424_4265 or PCC7424_4266 or PCC7424_4267 or PCC7424_2015 or PCC7424_4112 or MetaCyc_GJP7_1413_MONOMER or MetaCyc_GJP7_4316_MONOMER or MetaCyc_GJP7_1414_MONOMER or MetaCyc_GJP7_4315_MONOMER or MetaCyc_GJP7_4317_MONOMER
   KEGG R00112

8. NADP+ 2'-phosphohydrolase, EC 3.1.3.-
   H2O + NADP(+) <=> NAD(+) + phosphate  (intracellular)
   KEGG R00118

9. deamido-NAD+:ammonia ligase (AMP-forming), EC 6.3.1.5, 6.3.5.1
   H(+) + diphosphate(3-) + AMP + NAD(+) <=> NH4(+) + ATP + deamido-NAD(2-)  (intracellular)
   Genes: PCC7424_0290 or MetaCyc_GJP7_291_MONOMER
   KEGG R00189

10. ATP:nicotinamide-nucleotide adenylyltransferase, EC 2.7.7.1, 2.7.7.18
   H(+) + nicotinate beta-D-ribonucleotide + ATP <=> diphosphate(3-) + deamido-NAD(2-)  (intracellular)
   Genes: PCC7424_0292 or MetaCyc_GJP7_293_MONOMER
   KEGG R03005

11. Nicotinate-nucleotide:pyrophosphate phosphoribosyltransferase (carboxylating), EC 2.4.2.19
   2 H(+) + 5-phosphoribosyl diphosphate + quinolinate(2-) <=> diphosphate(3-) + CO(2) + nicotinate beta-D-ribonucleotide  (intracellular)
   Genes: PCC7424_1213 or MetaCyc_GJP7_1223_MONOMER
   KEGG R03348

12. Nicotinate D-ribonucleotide phosphohydrolase, EC 3.1.3.5
   nicotinate beta-D-ribonucleotide + H2O <=> beta-D-ribosylnicotinate + phosphate  (intracellular)
   Genes: PCC7424_1917 or PCC7424_3028
   KEGG R03346

13. Nicotinate D-ribonucleotide:diphosphate phosphoribosyltransferase, EC 2.4.2.11
   H(+) + nicotinate + 5-phosphoribosyl diphosphate <=> diphosphate(3-) + nicotinate beta-D-ribonucleotide  (intracellular)
   Genes: PCC7424_0293 or MetaCyc_GJP7_294_MONOMER
   KEGG R01724

14. Nicotinamide-D-ribonucleotide amidohydrolase, EC 3.5.1.42
   H2O + beta-nicotinamide D-ribonucleotide <=> NH4(+) + nicotinate beta-D-ribonucleotide  (intracellular)
   Genes: MetaCyc_GJP7_3513_MONOMER
   KEGG R02322

15. Nicotinamide amidohydrolase, EC 3.5.1.19
   H2O + nicotinamide <=> NH4(+) + nicotinate  (intracellular)
   Genes: MetaCyc_GJP7_4267_MONOMER
   KEGG R01268

16. NAD+ phosphohydrolase, EC 3.6.1.22, 3.6.1.9, 6.5.1.2
   H2O + NAD(+) <=> 2 H(+) + AMP + beta-nicotinamide D-ribonucleotide  (intracellular)
   Genes: MetaCyc_GJP7_245_MONOMER or MetaCyc_GJP7_2319_MONOMER or MetaCyc_GJP7_4646_MONOMER or MetaCyc_GJP7_4786_MONOMER
   KEGG R00103

17. Nicotinamide ribonucleotide phosphohydrolase, EC 3.1.3.5
   H2O + beta-nicotinamide D-ribonucleotide <=> beta-nicotinamide D-riboside + phosphate  (intracellular)
   Genes: PCC7424_1917 or PCC7424_3028 or MetaCyc_GJP7_3063_MONOMER
   KEGG R02323

18. Nicotinamide D-ribonucleotide phosphoribohydrolase, EC 3.2.2.14
   H2O + beta-nicotinamide D-ribonucleotide <=> H(+) + nicotinamide + D-ribose 5-phosphate  (intracellular)
   KEGG R01270

19. NAD nucleosidase, mitochondrial, EC 3.2.2.5, 3.2.2.6, 3.5.1.-
   H2O + NAD(+) <=> H(+) + nicotinamide + ADP-D-ribose  (intracellular)
   KEGG R00102

20. glycerone phosphate:iminosuccinate alkyltransferase (cyclizing), EC 2.5.1.72
   Iminoaspartate + glycerone phosphate <=> 2 H2O + quinolinate(2-) + phosphate  (intracellular)
   Genes: PCC7424_0314 or MetaCyc_GJP7_315_MONOMER
   KEGG R04292